One subsystem of EMBL GEMs Nocardia asteroides NBRC 15531, a genome-scale metabolic model of Nocardia asteroides NBRC 15531: 20 reactions and 26 genes.
The model file names no subsystems; reactions are grouped by the subsystem or pathway that their identifiers have in BiGG, VMH, KEGG or MetaCyc, so a group may be only a fragment of its pathway.

- L-Aspartate + GTP + IMP => N6-(1,2-Dicarboxyethyl)-AMP + GDP + 2 H+ + Phosphate in the cytosol. Adenylosuccinate synthase (EC 6.3.4.4), encoded by EL493_RS24970 [WP_019047898_1] or EL493_RS01780 [WP_019049730_1].
- N6-(1,2-Dicarboxyethyl)-AMP <=> AMP + Fumarate in the cytosol. Adenylsuccinate lyase (EC 4.3.2.2), encoded by purB [WP_022565843_1].
- (S)-2-[5-Amino-1-(5-phospho-D-ribosyl)imidazole-4-carboxamido]succinate <=> 5-Amino-1-(5-Phospho-D-ribosyl)imidazole-4-carboxamide + Fumarate in the cytosol. Adenylosuccinate lyase (EC 4.3.2.2), encoded by purB [WP_022565843_1].
- 10-Formyltetrahydrofolate + 5-Amino-1-(5-Phospho-D-ribosyl)imidazole-4-carboxamide <=> 5-Formamido-1-(5-phospho-D-ribosyl)imidazole-4-carboxamide + 5,6,7,8-Tetrahydrofolate in the cytosol. Phosphoribosylaminoimidazolecarboxamide formyltransferase (EC 2.1.2.3), encoded by purH [WP_019049264_1].
- H2O + IMP <=> 5-Formamido-1-(5-phospho-D-ribosyl)imidazole-4-carboxamide in the cytosol. IMP cyclohydrolase (EC 3.5.4.10), encoded by purH [WP_019049264_1].
- 10-Formyltetrahydrofolate + N1-(5-Phospho-D-ribosyl)glycinamide <=> N2-Formyl-N1-(5-phospho-D-ribosyl)glycinamide + H+ + 5,6,7,8-Tetrahydrofolate in the cytosol. Phosphoribosylglycinamide formyltransferase (EC 2.1.2.2), encoded by purN [WP_030201140_1].
- ATP + N2-Formyl-N1-(5-phospho-D-ribosyl)glycinamide + L-Glutamine + H2O => ADP + 2-(Formamido)-N1-(5-phospho-D-ribosyl)acetamidine + L-Glutamate + H+ + Phosphate in the cytosol. Phosphoribosylformylglycinamidine synthase (EC 6.3.5.3), encoded by purQ [WP_019044822_1] and purL [WP_019044827_1].
- ATP + 2-(Formamido)-N1-(5-phospho-D-ribosyl)acetamidine => ADP + 5-amino-1-(5-phospho-D-ribosyl)imidazole + 2 H+ + Phosphate in the cytosol. Phosphoribosylaminoimidazole synthase (EC 6.3.3.1), encoded by purM [WP_019044841_1].
- L-Aspartate + Carbamoyl phosphate => N-Carbamoyl-L-aspartate + H+ + Phosphate in the cytosol. Aspartate carbamoyltransferase (EC 2.1.3.2), encoded by EL493_RS24590 [WP_019047822_1].
- (S)-Dihydroorotate + H2O <=> N-Carbamoyl-L-aspartate + H+ in the cytosol. Dihydroorotase (EC 3.5.2.3), encoded by EL493_RS20340 [WP_019047164_1] or EL493_RS24585 [WP_019047821_1].
- ATP + L-Glutamine + H2O + UTP => ADP + CTP + L-Glutamate + 2 H+ + Phosphate in the cytosol. CTP synthase (glutamine) (EC 6.3.4.2), encoded by EL493_RS15445 [WP_022565741_1].
- (S)-Dihydroorotate + Ubiquinone-8 => Orotate + Ubiquinol-8 in the cytosol. Dihydoorotic acid dehydrogenase (quinone8), encoded by EL493_RS19950 [WP_019047086_1].
- Orotidine 5'-phosphate + Diphosphate <=> Orotate + 5-Phospho-alpha-D-ribose 1-diphosphate in the cytosol. Orotate phosphoribosyltransferase (EC 2.4.2.10), encoded by pyrE [WP_019049751_1].
- L-Glutamine + H2O + 5-Phospho-alpha-D-ribose 1-diphosphate => L-Glutamate + Diphosphate + 5-Phospho-beta-D-ribosylamine in the cytosol. Glutamine phosphoribosyldiphosphate amidotransferase (EC 2.4.2.14), encoded by purF [WP_019044836_1] or hisH [WP_019046328_1].
- ATP + Glycine + 5-Phospho-beta-D-ribosylamine <=> ADP + N1-(5-Phospho-D-ribosyl)glycinamide + H+ + Phosphate in the cytosol. Phosphoribosylglycinamide synthase (EC 6.3.4.13), encoded by purD [WP_019044804_1].
- (S)-Dihydroorotate + Menaquinone 8 => Menaquinol 8 + Orotate in the cytosol. Dihydroorotic acid (menaquinone-8), encoded by EL493_RS19950 [WP_019047086_1].
- H2O + IMP + NAD+ => H+ + NADH + Xanthosine 5'-phosphate in the cytosol. IMP dehydrogenase (EC 1.1.1.205), encoded by EL493_RS18640 [WP_019046822_1] or EL493_RS19040 [WP_019046905_1] or EL493_RS05800 [WP_022566448_1] or (EL493_RS22990 [WP_022566730_1] and EL493_RS08505 [WP_022567294_1] and WP_030200396.1).
- ATP + L-Glutamine + H2O + Xanthosine 5'-phosphate => AMP + L-Glutamate + GMP + 2 H+ + Diphosphate in the cytosol. GMP synthase (EC 6.3.5.2), encoded by guaA [WP_019045182_1].
- H+ + Orotidine 5'-phosphate => CO2 + UMP in the cytosol. Orotidine-5'-phosphate decarboxylase (EC 4.1.1.23), encoded by pyrF [WP_022566289_1].
- 5-amino-1-(5-phospho-D-ribosyl)imidazole-4-carboxylate + L-Aspartate + ATP => (S)-2-[5-Amino-1-(5-phospho-D-ribosyl)imidazole-4-carboxamido]succinate + ADP + H+ + Phosphate in the cytosol. Phosphoribosylaminoimidazolesuccinocarboxamide synthase (EC 6.3.2.6), encoded by EL493_RS11340 [WP_022567169_1].

Genes: purB, EL493_RS24970, EL493_RS01780, purH, EL493_RS24590, EL493_RS15445, EL493_RS19950, EL493_RS20340, EL493_RS24585, purN, purF, hisH, guaA, EL493_RS18640, EL493_RS19040, EL493_RS05800, EL493_RS22990, EL493_RS08505, WP_030200396.1, pyrF, pyrE, purD, purM, EL493_RS11340, purQ, purL

Subsystem: Purine and Pyrimidine Biosynthesis